One subsystem of EMBL GEMs Bacillus tuaregi Marseille P2489, a genome-scale metabolic model of Bacillus tuaregi Marseille P2489: 4 reactions and 13 genes.
The model file names no subsystems; reactions are grouped by the subsystem or pathway that their identifiers have in BiGG, VMH, KEGG or MetaCyc, so a group may be only a fragment of its pathway.

1. FMN reductase  NADPH dependent
   FMN + H+ + Nicotinamide adenine dinucleotide phosphate - reduced => Nicotinamide adenine dinucleotide phosphate + Flavin mononucleotide reduced  (cytosol)
   Genes: WP_071396081.1

2. Menaquinol oxidase  71 protons
   2 H+ [cytosol] + 0.5 O2 [cytosol] + Menaquinol 7 [cytosol] => H2O [cytosol] + 2 H+ [extracellular space] + Menaquinone 7 [cytosol]
   Genes: (WP_071394967.1 and WP_071394968.1) or (WP_071396060.1 and WP_071396061.1)

3. NADH dehydrogenase  Menaquinone 7  no proton
   H+ + Nicotinamide adenine dinucleotide - reduced + Menaquinone 7 => Nicotinamide adenine dinucleotide + Menaquinol 7  (cytosol)
   Genes: WP_071393682.1 or WP_071395671.1 or WP_071396801.1

4. Nitrate reductase
   2 H+ [cytosol] + Nitrate [cytosol] + Menaquinol 7 [cytosol] => H2O [cytosol] + Nitrite [cytosol] + 2 H+ [extracellular space] + Menaquinone 7 [cytosol]
   Genes: (WP_071393157.1 and WP_071396273.1) or (WP_071394936.1 and WP_071394937.1 and WP_071396908.1)

Subsystem: Membrane bioenergetics